Pathway: Mycolic acid biosynthesis - Ottowia testudinis
KEGG pathway otd00074
Organism: Ottowia testudinis (Prokaryotes > Bacteria > Betaproteobacteria > Ottowia)
The steps and any description are KEGG's general ones. This genome's genes are matched to them by orthology.
Class: Metabolism > Lipid metabolism

Mycolic acids are alpha-alkyl, beta-hydroxy long-chain fatty acids, which are essential components of the cell walls of mycobacteria and related bacteria such as Nocardia and Rhodococcus. The structures of mycolic acids are composed of a meromycolic chain and an alpha-branch. Functional groups and carbon chain lengths vary depending on the genus, species and strain levels of bacteria. Corynebacteria also synthesize mycolic acids, called corynomycolic acids, which are shorter and less modified than mycobacterial mycolic acids. In mycobacteria, the biosynthetic pathway starts with de novo synthesis and elongation of fatty acids by FAS I and FAS II, respectively. FAS II products undergo further elongation, desaturation and modification to produce meromycolic acids, while carboxylation of very-long-chain acyl-CoA further elongated by FAS I yields carboxyacyl-CoA (alpha-branch). Mycolic beta-ketoester formed by condensation of the activated meromycolic chain and the carboxylated acyl chain, upon reduction, leads to the mature mycolate, TMM (trehalose monomycolate). Mycolyltransferase (Ag85) then catalyzes the transfer of a mycolate from TMM to the cell wall arabinogalactan and to other TMMs to form mAGP and TDM (trehalose dimycolate), respectively.

Reactions:
* Malonyl-CoA + Acyl-carrier protein => Malonyl-[acyl-carrier protein]. Malonyl-CoA + Acyl-carrier protein <=> CoA + Malonyl-[acyl-carrier protein] (R01626, EC 2.3.1.39). Catalysed by [acyl-carrier-protein] S-malonyltransferase: fabD (J1M35_11990).
* Apo-[acyl-carrier protein] => Acyl-carrier protein. CoA + Apo-[acyl-carrier protein] <=> Adenosine 3',5'-bisphosphate + Acyl-carrier protein (R01625, EC 2.7.8.7). Catalysed by holo-[acyl-carrier protein] synthase: J1M35_11905.

Other genes on the map:
* J1M35_10965: acyl carrier protein [K02078]
* acpP (J1M35_11980): acyl carrier protein [K02078]
* J1M35_12295: acyl carrier protein [K02078]
* J1M35_13370: hypothetical protein [K02078]
